# Vradi09g09360 targets

Organism: Vigna radiata
Source: PlantRegMap
Method: promoter scan with the factor's binding motif, no further support

Genes with the motif in their promoter (122):
Vradi0007s00630, Vradi0007s02380, Vradi0043s00260, Vradi0051s00150, Vradi0070s00350, Vradi0083s00530, Vradi0086s00280, Vradi0086s00660, Vradi0111s00130, Vradi0134s00500, Vradi0146s00280, Vradi0155s00030, Vradi0155s00050, Vradi0161s00270, Vradi0185s00030, Vradi0190s00130, Vradi0198s00030, Vradi01g01550, Vradi01g02170, Vradi01g02390, Vradi01g03460, Vradi01g03790, Vradi01g04650, Vradi01g05210, Vradi01g05350,
Vradi01g08920, Vradi01g09320, Vradi01g10020, Vradi01g11490, Vradi01g12150, Vradi01g14600, Vradi0259s00090, Vradi0283s00040, Vradi0283s00150, Vradi02g06180, Vradi02g09810, Vradi02g10830, Vradi02g12300, Vradi02g13760, Vradi02g13930, Vradi02g14180, Vradi0381s00030, Vradi03g02520, Vradi03g02680, Vradi03g08120, Vradi03g10290, Vradi0401s00020, Vradi04g02250, Vradi04g05530, Vradi04g05860,
Vradi04g08900, Vradi04g10310, Vradi04g11060, Vradi05g00940, Vradi05g02270, Vradi05g05810, Vradi05g07430, Vradi05g09140, Vradi05g12280, Vradi05g13520, Vradi05g13910, Vradi05g13940, Vradi05g13980, Vradi05g14930, Vradi05g17080, Vradi05g19390, Vradi06g03250, Vradi06g05960, Vradi06g09450, Vradi06g10830, Vradi06g12330, Vradi06g12970, Vradi06g14070, Vradi06g14290, Vradi06g15300,
Vradi06g15620, Vradi07g03240, Vradi07g03630, Vradi07g10030, Vradi07g14170, Vradi07g14910, Vradi07g19370, Vradi07g20980, Vradi07g24590, Vradi07g24860, Vradi07g28090, Vradi07g28790, Vradi07g30330, Vradi08g03590, Vradi08g05300, Vradi08g10870, Vradi08g11030, Vradi08g11420, Vradi08g11920, Vradi08g15580, Vradi08g16120, Vradi08g16450, Vradi08g18100, Vradi08g19560, Vradi08g20250,
Vradi08g21730, Vradi08g22830, Vradi08g22940, Vradi09g01000, Vradi09g02110, Vradi09g03110, Vradi09g07190, Vradi09g09230, Vradi10g00720, Vradi10g06170, Vradi10g10140, Vradi10g11340, Vradi11g01220, Vradi11g04450, Vradi11g04620, Vradi11g05720, Vradi11g07130, Vradi11g07140, Vradi11g07150, Vradi11g08570, Vradi11g08580, Vradi11g10320
